# Xanthomonas translucens pv. undulosa CFBP 2055

Carbohydrate-active enzymes of this genome, by CAZy family (locus or protein name [GenBank protein]).
Taxonomy ID: 487909
Lineage: cellular organisms; Bacteria; Pseudomonadati; Pseudomonadota; Gammaproteobacteria; Lysobacterales; Lysobacteraceae; Xanthomonas; Xanthomonas translucens group; Xanthomonas translucens
Glycoside Hydrolases (GH) in 80 proteins; GlycosylTransferases (GT) in 45 proteins; Polysaccharide Lyases (PL) in 1 proteins; Carbohydrate Esterases (CE) in 3 proteins; Carbohydrate-Binding Modules (CBM) in 15 proteins

GH2
  KCU58_14010 [UKE38817.1]
  KCU58_06010 [UKE40790.1]
  KCU58_06020 [UKE40792.1]
  KCU58_03875 [UKE40451.1]
GH3
  KCU58_11830 [UKE38442.1]
  KCU58_12430 [UKE38545.1]
  KCU58_06015 [UKE40791.1]
  KCU58_19670 [UKE41805.1]
  KCU58_14190 (NagZ) [UKE38849.1]
  KCU58_02100 [UKE40147.1]
GH5
  KCU58_00750 [UKE39923.1]
  KCU58_00740 [UKE39921.1]
  KCU58_00745 [UKE39922.1]
GH5+CBM2
  KCU58_17670 [UKE39438.1]
GH9
  KCU58_12825 [UKE38609.1]
GH10
  KCU58_19630 [UKE41803.1]
  KCU58_19640 [UKE39760.1]
GH13
  KCU58_02835 (TreY) [UKE40267.1]
  KCU58_02555 (TreS) [UKE40229.1]
  KCU58_04120 [UKE40490.1]
GH15
  KCU58_19125 [UKE39686.1]
  KCU58_05285 [UKE40677.1]
GH18
  KCU58_06030 [UKE40793.1]
GH19
  KCU58_05830 [UKE40758.1]
GH20
  KCU58_06025 [UKE41580.1]
GH23
  KCU58_17685 [UKE39441.1]
  KCU58_03920 [UKE40457.1]
  KCU58_07980 [UKE41133.1]
GH23+CBM50
  KCU58_13290 [UKE38691.1]
  KCU58_15700 [UKE39097.1]
GH28
  KCU58_12715 [UKE38588.1]
  KCU58_03055 [UKE40305.1]
GH29
  KCU58_14285 [UKE38866.1]
  KCU58_06035 [UKE40794.1]
GH30
  KCU58_17745 [UKE41769.1]
  KCU58_14015 [UKE38818.1]
GH31
  KCU58_11270 [UKE41660.1]
GH33
  KCU58_05625 [UKE40731.1]
GH35
  KCU58_05990 [UKE40786.1]
GH37
  KCU58_17680 (TreA) [UKE39440.1]
GH42
  KCU58_17740 [UKE39448.1]
GH43
  KCU58_12890 [UKE38621.1]
  KCU58_19610 [UKE39757.1]
GH43+CBM91
  KCU58_00340 [UKE39859.1]
  KCU58_19675 [UKE41806.1]
GH51
  KCU58_14370 [UKE41706.1]
GH67
  KCU58_19690 [UKE39767.1]
GH73
  KCU58_09440 (FlgJ) [UKE41395.1]
GH77
  KCU58_02840 (MalQ) [UKE40268.1]
GH89
  KCU58_03880 [UKE41536.1]
GH92
  KCU58_02545 (fragment) [UKE40227.1]
  KCU58_05995 [UKE40787.1]
GH94
  KCU58_19470 [UKE39739.1]
GH97
  KCU58_14395 [UKE38885.1]
GH98+CBM35
  KCU58_03255 [UKE40342.1]
GH103
  KCU58_12330 [UKE38528.1]
  KCU58_00680 [UKE41485.1]
  KCU58_03060 (MltB) [UKE40306.1]
GH108
  KCU58_08245 [UKE41178.1]
GH113
  KCU58_16590 [UKE41750.1]
GH121
  KCU58_12895 [UKE38622.1]
GH125
  KCU58_06000 [UKE40788.1]
GH127
  KCU58_06930 [UKE40951.1]
GH144
  KCU58_10415 [UKE38195.1]
GH146
  KCU58_12875 [UKE38619.1]
  KCU58_14400 [UKE38886.1]
GH186
  KCU58_19795 [UKE39788.1]
GHnc
  KCU58_19985 [UKE41862.1]
  KCU58_14450 [UKE38895.1]
  KCU58_15495 (MltG) [UKE39062.1]
  KCU58_03065 [UKE40307.1]
GHnc+GH13
  KCU58_02550 [UKE40228.1]
GT2
  KCU58_16600 [UKE41749.1]
  KCU58_02470 [UKE40213.1]
  KCU58_09730 [UKE41449.1]
  KCU58_16610 [UKE39250.1]
  KCU58_16985 [UKE41760.1]
  KCU58_16965 (fragment) [UKE41810.1]
  KCU58_15210 [UKE39014.1]
  KCU58_19170 [UKE39694.1]
  KCU58_17520 [UKE39412.1]
  KCU58_17585 [UKE39424.1]
  KCU58_06250 [UKE40829.1]
  KCU58_19375 [UKE39725.1]
  KCU58_02875 (MdoH) [UKE40271.1]
GT2+GT2
  KCU58_16980 [UKE39312.1]
  KCU58_09330 [UKE41622.1]
GT2+GTnc
  KCU58_15080 [UKE38989.1]
GT4
  KCU58_12065 [UKE38483.1]
  KCU58_09765 [UKE41456.1]
  KCU58_04270 [UKE40514.1]
  KCU58_15825 [UKE39114.1]
  KCU58_09770 [UKE41457.1]
GT5
  KCU58_02855 (GlgA) [UKE40269.1]
GT9
  KCU58_15655 [UKE39091.1]
GT19
  KCU58_07390 (LpxB) [UKE41029.1]
GT20
  KCU58_05280 (OtsA) [UKE40676.1]
  KCU58_19485 [UKE39742.1]
GT26
  KCU58_12040 [UKE38479.1]
GT28
  KCU58_03640 (MurG) [UKE40411.1]
GT30
  KCU58_04285 (WaaA) [UKE40517.1]
GT41
  KCU58_16340 [UKE39204.1]
GT51
  KCU58_15075 (MrcB) [UKE38988.1]
  KCU58_04575 [UKE40568.1]
  KCU58_06245 (MtgA) [UKE40828.1]
  KCU58_15350 (PbpC) [UKE39036.1]
GT70
  KCU58_12050 (fragment) [UKE41670.1]
GT84+GH189+GH94
  KCU58_15240 [UKE39019.1]
GT94
  KCU58_12060 [UKE38482.1]
GT119
  KCU58_03635 (FtsW) [UKE40410.1]
  KCU58_03045 (RodA) [UKE40303.1]
GT121
  KCU58_02465 [UKE40212.1]
  KCU58_04275 [UKE40515.1]
GT138
  KCU58_07120 [UKE40984.1]
GTnc
  KCU58_16635 [UKE39255.1]
  KCU58_02460 [UKE40211.1]
PL4
  KCU58_04045 [UKE40476.1]
CE9
  KCU58_03910 (NagA) [UKE40455.1]
CE11
  KCU58_03670 [UKE40417.1]
CE20
  KCU58_19685 [UKE39766.1]
CBM13+CBM13
  KCU58_14960 [UKE41730.1]
CBM48+GH13
  KCU58_02825 (GlgX) [UKE40266.1]
  KCU58_02850 [UKE41523.1]
  KCU58_08850 (GlgX) [UKE41289.1]
  KCU58_02560 (GlgB) [UKE40230.1]
  KCU58_02845 (TreZ) [UKE41522.1]
CBM50
  KCU58_02235 [UKE40169.1]
  KCU58_08755 [UKE41274.1]
  KCU58_02435 [UKE40206.1]